Other types of O-glycan biosynthesis - Candidozyma auris
KEGG pathway caur00514
Organism: Candidozyma auris (Eukaryotes > Fungi > Ascomycetes > Pichiomycetes)
The steps and any description are KEGG's general ones. This genome's genes are matched to them by orthology.
Class: Metabolism > Glycan biosynthesis and metabolism

O-linked glycosylation is the attachment of monosaccharides to the hydroxyl groups of amino acids, mostly serine and threonine, and is found in eukaryotes, archaea and bacteria. O-glycans exhibit diverse types of modifications where the innermost monosaccharide is N-acetylgalactosamine (map00512), mannose in mammals (map00515), and others (this map) including N-acetylglucosamine, fucose, glucose, galactose, mannose in yeast and arabinose in plants.

## Reactions
  Dolichyl phosphate D-mannose + [Protein]-L-serine <=> Dolichyl phosphate + G13027 (R07620, EC 2.4.1.109). Catalysed by dolichyl-phosphate-mannose-protein mannosyltransferase: CJI96_0000718, CJI96_0002226, CJI96_0003060, CJI96_0003071, CJI96_0003417.
  GDP-D-mannose + G13027 <=> GDP + G10737 (R09300, EC 2.4.1.-). Catalysed by alpha 1,2-mannosyltransferase: CJI96_0001626.
  GDP-D-mannose + G10737 <=> GDP + G10842 (R09301, EC 2.4.1.-). Catalysed by alpha 1,2-mannosyltransferase: CJI96_0001626.
  GDP-D-mannose + G10842 <=> GDP + G10843 (R09302). Catalysed by alpha 1,3-mannosyltransferase: CJI96_0000134; alpha 1,3-mannosyltransferase: CJI96_0005467.
  GDP-D-mannose + G10843 <=> GDP + G11055 (R09303, EC 2.4.1.-). Catalysed by alpha 1,3-mannosyltransferase: CJI96_0000134; alpha 1,3-mannosyltransferase: CJI96_0005467.

## Other genes on the map
  CJI96_0000392: hypothetical_protein [K10970; EC 2.4.1.-]
